Lipoprotein biosynthesis (N-acyl transfer) in Cupriavidus taiwanensis LMG 19424

Class: Protein modification. Proteins placed by automatic annotation (unreviewed entries).

Member: apolipoprotein N-acyltransferase (EC 2.3.1.269). Genes: cutE (RALTA_A0481, B2AHA0)
  N-terminal S-1,2-diacyl-sn-glyceryl-L-cysteinyl-[lipoprotein] + a glycerophospholipid = N-acyl-S-1,2-diacyl-sn-glyceryl-L-cysteinyl-[lipoprotein] + a 2-acyl-sn-glycero-3-phospholipid + H(+) [RHEA:48228]
